Valine, leucine and isoleucine degradation - Frateuria soli
KEGG pathway fsg00280
Organism: Frateuria soli (Prokaryotes > Bacteria > other Gammaproteobacteria > Frateuria)
Projected from a reference pathway through KEGG orthologs, so not all of it need apply to this organism.
Class: Metabolism > Amino acid metabolism

Leucine degradation, leucine => acetoacetate + acetyl-CoA (module M00036, complete in this genome)
1. L-Leucine <=> 4-Methyl-2-oxopentanoate. L-Leucine + 2-Oxoglutarate <=> 4-Methyl-2-oxopentanoate + L-Glutamate (R01090, EC 2.6.1.42). Catalysed by branched-chain amino acid aminotransferase: LQ771_01385.
2. 4-Methyl-2-oxopentanoate + Enzyme N6-(lipoyl)lysine => [Dihydrolipoyllysine-residue (2-methylpropanoyl)transferase] S-(3-methylbutanoyl)dihydrolipoyllysine. 4-Methyl-2-oxopentanoate + Thiamin diphosphate <=> 3-Methyl-1-hydroxybutyl-ThPP + CO2 (R07601, EC 1.2.4.4). Catalysed by 2-oxoisovalerate dehydrogenase E1 component subunit alpha: pdhA (LQ771_12435); 2-oxoisovalerate dehydrogenase E1 component subunit beta: LQ771_12440; 2-oxoisovalerate dehydrogenase E1 component: LQ771_04475. Then: 3-Methyl-1-hydroxybutyl-ThPP + Enzyme N6-(lipoyl)lysine <=> [Dihydrolipoyllysine-residue (2-methylpropanoyl)transferase] S-(3-methylbutanoyl)dihydrolipoyllysine + Thiamin diphosphate (R07602, EC 1.2.4.4). Catalysed by 2-oxoisovalerate dehydrogenase E1 component subunit alpha: pdhA; 2-oxoisovalerate dehydrogenase E1 component subunit beta: LQ771_12440; 2-oxoisovalerate dehydrogenase E1 component: LQ771_04475.
3. [Dihydrolipoyllysine-residue (2-methylpropanoyl)transferase] S-(3-methylbutanoyl)dihydrolipoyllysine => 3-Methylbutanoyl-CoA + Enzyme N6-(dihydrolipoyl)lysine. 3-Methylbutanoyl-CoA + Enzyme N6-(dihydrolipoyl)lysine <=> CoA + [Dihydrolipoyllysine-residue (2-methylpropanoyl)transferase] S-(3-methylbutanoyl)dihydrolipoyllysine (R04097, EC 2.3.1.168). Catalysed by 2-oxoisovalerate dehydrogenase E2 component (dihydrolipoyl transacylase): LQ771_12445.
4. Enzyme N6-(dihydrolipoyl)lysine => Enzyme N6-(lipoyl)lysine. Enzyme N6-(dihydrolipoyl)lysine + NAD+ <=> Enzyme N6-(lipoyl)lysine + NADH + H+ (R07618, EC 1.8.1.4). Catalysed by dihydrolipoyl dehydrogenase: lpdA (LQ771_00550), lpdA (LQ771_08565).
5. From the product of step 3: 3-Methylbutanoyl-CoA => 3-Methylcrotonyl-CoA. 3-Methylbutanoyl-CoA + FAD <=> 3-Methylcrotonyl-CoA + FADH2 (R04095, EC 1.3.8.4). Catalysed by isovaleryl-CoA dehydrogenase: LQ771_10475.
6. 3-Methylcrotonyl-CoA => 3-Methylglutaconyl-CoA. ATP + 3-Methylcrotonyl-CoA + HCO3- <=> ADP + Orthophosphate + 3-Methylglutaconyl-CoA (R04138, EC 6.4.1.4). Catalysed by 3-methylcrotonyl-CoA carboxylase alpha subunit: LQ771_09330; 3-methylcrotonyl-CoA carboxylase beta subunit: LQ771_10495.
7. 3-Methylglutaconyl-CoA <=> (S)-3-Hydroxy-3-methylglutaryl-CoA. (S)-3-Hydroxy-3-methylglutaryl-CoA <=> 3-Methylglutaconyl-CoA + H2O (R02085, EC 4.2.1.18). Catalysed by methylglutaconyl-CoA hydratase: LQ771_10515.
8. (S)-3-Hydroxy-3-methylglutaryl-CoA => Acetoacetate. (S)-3-Hydroxy-3-methylglutaryl-CoA <=> Acetyl-CoA + Acetoacetate (R01360, EC 4.1.3.4). Catalysed by hydroxymethylglutaryl-CoA lyase: LQ771_10605.

Further reactions
  L-Leucine <=> 4-Methyl-2-oxopentanoate. L-Leucine + H2O + NAD+ <=> 4-Methyl-2-oxopentanoate + Ammonia + NADH + H+ (R01088, EC 1.4.1.9). Catalysed by leucine dehydrogenase: LQ771_10470.
  3-Methyl-2-oxobutanoic acid + Thiamin diphosphate => 2-Methyl-1-hydroxypropyl-ThPP. 3-Methyl-2-oxobutanoic acid + Thiamin diphosphate <=> 2-Methyl-1-hydroxypropyl-ThPP + CO2 (R07599, EC 1.2.4.4). Catalysed by 2-oxoisovalerate dehydrogenase E1 component subunit alpha: pdhA; 2-oxoisovalerate dehydrogenase E1 component subunit beta: LQ771_12440; 2-oxoisovalerate dehydrogenase E1 component: LQ771_04475.
  2-Methyl-1-hydroxypropyl-ThPP + Enzyme N6-(lipoyl)lysine <=> [Dihydrolipoyllysine-residue (2-methylpropanoyl)transferase] S-(2-methylpropanoyl)dihydrolipoyllysine + Thiamin diphosphate (R07600, EC 1.2.4.4). Catalysed by 2-oxoisovalerate dehydrogenase E1 component subunit alpha: pdhA; 2-oxoisovalerate dehydrogenase E1 component subunit beta: LQ771_12440; 2-oxoisovalerate dehydrogenase E1 component: LQ771_04475.
  (S)-3-Methyl-2-oxopentanoic acid + Thiamin diphosphate => 2-Methyl-1-hydroxybutyl-ThPP. (S)-3-Methyl-2-oxopentanoic acid + Thiamin diphosphate <=> 2-Methyl-1-hydroxybutyl-ThPP + CO2 (R07603, EC 1.2.4.4). Catalysed by 2-oxoisovalerate dehydrogenase E1 component subunit alpha: pdhA; 2-oxoisovalerate dehydrogenase E1 component subunit beta: LQ771_12440; 2-oxoisovalerate dehydrogenase E1 component: LQ771_04475.
  Enzyme N6-(lipoyl)lysine + 2-Methyl-1-hydroxybutyl-ThPP => [Dihydrolipoyllysine-residue (2-methylpropanoyl)transferase] S-(2-methylbutanoyl)dihydrolipoyllysine + Thiamin diphosphate. 2-Methyl-1-hydroxybutyl-ThPP + Enzyme N6-(lipoyl)lysine <=> [Dihydrolipoyllysine-residue (2-methylpropanoyl)transferase] S-(2-methylbutanoyl)dihydrolipoyllysine + Thiamin diphosphate (R07604, EC 1.2.4.4). Catalysed by 2-oxoisovalerate dehydrogenase E1 component subunit alpha: pdhA; 2-oxoisovalerate dehydrogenase E1 component subunit beta: LQ771_12440; 2-oxoisovalerate dehydrogenase E1 component: LQ771_04475.
  [Dihydrolipoyllysine-residue (2-methylpropanoyl)transferase] S-(2-methylbutanoyl)dihydrolipoyllysine => (S)-2-Methylbutanoyl-CoA + Enzyme N6-(dihydrolipoyl)lysine. (S)-2-Methylbutanoyl-CoA + Enzyme N6-(dihydrolipoyl)lysine <=> CoA + [Dihydrolipoyllysine-residue (2-methylpropanoyl)transferase] S-(2-methylbutanoyl)dihydrolipoyllysine (R03174, EC 2.3.1.168). Catalysed by 2-oxoisovalerate dehydrogenase E2 component (dihydrolipoyl transacylase): LQ771_12445.
  2-Methylbut-2-enoyl-CoA => (2S,3S)-3-Hydroxy-2-methylbutanoyl-CoA. (2S,3S)-3-Hydroxy-2-methylbutanoyl-CoA <=> 2-Methylbut-2-enoyl-CoA + H2O (R04204, EC 4.2.1.17). Catalysed by 3-hydroxyacyl-CoA dehydrogenase / enoyl-CoA hydratase / 3-hydroxybutyryl-CoA epimerase: LQ771_07990.
  (2S,3S)-3-Hydroxy-2-methylbutanoyl-CoA <=> 2-Methylacetoacetyl-CoA. (2S,3S)-3-Hydroxy-2-methylbutanoyl-CoA + NAD+ <=> 2-Methylacetoacetyl-CoA + NADH + H+ (R04203, EC 1.1.1.35). Catalysed by 3-hydroxyacyl-CoA dehydrogenase / enoyl-CoA hydratase / 3-hydroxybutyryl-CoA epimerase: LQ771_07990.
  2-Methylacetoacetyl-CoA => Propanoyl-CoA + Acetyl-CoA. Propanoyl-CoA + Acetyl-CoA <=> CoA + 2-Methylacetoacetyl-CoA (R00927, EC 2.3.1.16). Catalysed by acetyl-CoA acyltransferase: LQ771_07435.
  Acetyl-CoA <=> Acetoacetyl-CoA. 2 Acetyl-CoA <=> CoA + Acetoacetyl-CoA (R00238, EC 2.3.1.16, 2.3.1.9). Catalysed by acetyl-CoA C-acetyltransferase: LQ771_10485, LQ771_14695; acetyl-CoA acyltransferase: LQ771_07435.
  [Dihydrolipoyllysine-residue (2-methylpropanoyl)transferase] S-(2-methylpropanoyl)dihydrolipoyllysine => 2-Methylpropanoyl-CoA + Enzyme N6-(dihydrolipoyl)lysine. 2-Methylpropanoyl-CoA + Enzyme N6-(dihydrolipoyl)lysine <=> CoA + [Dihydrolipoyllysine-residue (2-methylpropanoyl)transferase] S-(2-methylpropanoyl)dihydrolipoyllysine (R02662, EC 2.3.1.168). Catalysed by 2-oxoisovalerate dehydrogenase E2 component (dihydrolipoyl transacylase): LQ771_12445.
  2-Methylprop-2-enoyl-CoA => (S)-3-Hydroxyisobutyryl-CoA. 2-Methylprop-2-enoyl-CoA + H2O <=> (S)-3-Hydroxyisobutyryl-CoA (R04224, EC 4.2.1.17). Catalysed by 3-hydroxyacyl-CoA dehydrogenase / enoyl-CoA hydratase / 3-hydroxybutyryl-CoA epimerase: LQ771_07990.
  (S)-Methylmalonate semialdehyde => Methylmalonate. (S)-Methylmalonate semialdehyde + NAD+ + H2O <=> Methylmalonate + NADH + H+ (R03869, EC 1.2.1.3). Catalysed by aldehyde dehydrogenase (NAD+): LQ771_08375.
  3-Methylcrotonyl-CoA <=> 3-Hydroxyisovaleryl-CoA. 3-Hydroxyisovaleryl-CoA <=> 3-Methylcrotonyl-CoA + H2O (R04137, EC 4.2.1.17). Catalysed by 3-hydroxyacyl-CoA dehydrogenase / enoyl-CoA hydratase / 3-hydroxybutyryl-CoA epimerase: LQ771_07990.
  Acetoacetate <=> Acetoacetyl-CoA. Succinyl-CoA + Acetoacetate <=> Succinate + Acetoacetyl-CoA (R00410, EC 2.8.3.5). Catalysed by 3-oxoacid CoA-transferase subunit B: LQ771_03710.
  L-Valine <=> 3-Methyl-2-oxobutanoic acid. L-Valine + 2-Oxoglutarate <=> 3-Methyl-2-oxobutanoic acid + L-Glutamate (R01214, EC 2.6.1.42). Catalysed by branched-chain amino acid aminotransferase: LQ771_01385.
  L-Valine <=> 3-Methyl-2-oxobutanoic acid. L-Valine + H2O + NAD+ <=> 3-Methyl-2-oxobutanoic acid + Ammonia + NADH + H+ (R01434, EC 1.4.1.9). Catalysed by leucine dehydrogenase: LQ771_10470.
  L-Isoleucine <=> (S)-3-Methyl-2-oxopentanoic acid. L-Isoleucine + 2-Oxoglutarate <=> (S)-3-Methyl-2-oxopentanoic acid + L-Glutamate (R02199, EC 2.6.1.42). Catalysed by branched-chain amino acid aminotransferase: LQ771_01385.

Modules complete in this genome
  Leucine degradation, leucine => acetoacetate + acetyl-CoA (M00036)
